MapMan bin: Chromatin organisation
Species: Citrus clementina
Database: MapMan bin assignment (PLAZA 5.0)
Identifier: 12
Child terms with annotated genes: Chromatin organisation > chromatin structure (45); Chromatin organisation > histone chaperone activities (21); Chromatin organisation > post-translational histone modification (143); Chromatin organisation > nucleosome remodeling (78); Chromatin organisation > DNA methylation (62); Chromatin organisation > organelle machinery (5)

Chromatin organisation > chromatin structure (45):
- Ciclev10013317m.g
- Ciclev10017697m.g
- Ciclev10023918m.g
- Ciclev10029880m.g
- Ciclev10033445m.g
- LOC18031239 (high mobility group B protein 15)
- LOC18032532 (histone H1)
- LOC18033850 (histone H4)
- LOC18034381 (histone H2A)
- LOC18034451 (histone H2B.3)
- LOC18035293 (histone H4)
- LOC18035540 (histone H2B.3)
- LOC18036120 (probable histone H2A variant 3)
- LOC18036543 (histone H3.3)
- LOC18036949 (histone H1)
- LOC18037272 (high mobility group B protein 4)
- LOC18037689 (histone H3.3)
- LOC18037701 (histone H3.2)
- LOC18038141 (histone H2A)
- LOC18038203 (histone H2B.4)
- LOC18038265 (histone H2B)
- LOC18038415 (histone H4)
- LOC18038878 (high mobility group B protein 1)
- LOC18040827 (high mobility group B protein 3)
- LOC18041139 (high mobility group B protein 9)
- LOC18041685 (histone H2AX)
- LOC18041806 (probable histone H2A.5)
- LOC18042122 (histone H3.3)
- LOC18044076 (high mobility group B protein 1)
- LOC18044650 (protein DEK)
- LOC18046883 (histone H2AX)
- LOC18047654 (histone H1.2)
- LOC18047887 (histone H3.2)
- LOC18047994 (histone H2A variant 1)
- LOC18049841 (histone H2AX)
- LOC18050659 (high mobility group B protein 7)
- LOC18053280 (high mobility group B protein 14)
- LOC18053365 (histone H3.2)
- LOC18053370 (histone H3.2)
- LOC18053385 (histone H3.2)
- LOC18054119 (histone H4)
- LOC18054587 (histone H2A.6)
- LOC18054838 (probable histone H2A variant 3)
- LOC18055136 (glutamic acid-rich protein)
- LOC18055496 (high mobility group B protein 10)

Chromatin organisation > histone chaperone activities (21):
Ciclev10011807m.g Ciclev10013744m.g LOC18033859 LOC18034972 LOC18036552 LOC18036753 LOC18038140 LOC18038884 LOC18039116 LOC18039452 LOC18039832 LOC18039978 LOC18041951 LOC18042092 LOC18042852 LOC18048116 LOC18049071 LOC18053464 LOC18054427 LOC18054490 LOC18055037

Chromatin organisation > post-translational histone modification (143):
Ciclev10006320m.g, Ciclev10006835m.g, Ciclev10013489m.g, Ciclev10024349m.g, LOC18032356, LOC18032374, LOC18032605, LOC18032673, LOC18032858, LOC18033257, LOC18033719, LOC18033742, LOC18033886, LOC18034224, LOC18034323, LOC18034683, LOC18034716, LOC18034746, LOC18035136, LOC18035340, LOC18035519, LOC18035674, LOC18035803, LOC18035836, LOC18035922,
LOC18036024, LOC18036094, LOC18036260, LOC18036301, LOC18036917, LOC18037319, LOC18037508, LOC18037616, LOC18037620, LOC18037687, LOC18037688, LOC18037863, LOC18038097, LOC18038300, LOC18038700, LOC18038812, LOC18038957, LOC18039068, LOC18039548, LOC18039993, LOC18040121, LOC18040166, LOC18040251, LOC18040672, LOC18040696,
LOC18040708, LOC18040782, LOC18040853, LOC18040954, LOC18041070, LOC18041114, LOC18041128, LOC18041288, LOC18041674, LOC18041873, LOC18042286, LOC18042287, LOC18042437, LOC18042447, LOC18042464, LOC18042797, LOC18043330, LOC18043575, LOC18043714, LOC18043821, LOC18043970, LOC18044099, LOC18044664, LOC18045105, LOC18045636,
LOC18045641, LOC18045664, LOC18045863, LOC18046020, LOC18046186, LOC18046334, LOC18046727, LOC18046776, LOC18046877, LOC18047016, LOC18047092, LOC18047204, LOC18047407, LOC18047501, LOC18047576, LOC18048254, LOC18048338, LOC18048422, LOC18048471, LOC18048480, LOC18048666, LOC18048743, LOC18049021, LOC18049031, LOC18049071,
LOC18049121, LOC18049129, LOC18049608, LOC18049658, LOC18049697, LOC18049766, LOC18049935, LOC18049949, LOC18050184, LOC18050200, LOC18050229, LOC18050273, LOC18050692, LOC18050700, LOC18050932, LOC18051090, LOC18051811, LOC18052070, LOC18052102, LOC18052153, LOC18052220, LOC18052424, LOC18052656, LOC18052840, LOC18053025,
LOC18053069, LOC18053100, LOC18053167, LOC18053444, LOC18053689, LOC18053727, LOC18054184, LOC18054563, LOC18055035, LOC18055051, LOC18055142, LOC18055325, LOC18055472, LOC18055615, LOC18055632, LOC18055740, LOC18055774, LOC18055882

Chromatin organisation > nucleosome remodeling (78):
LOC18044227, LOC18049187, LOC18031865, Ciclev10018461m.g, LOC18043782, LOC18053753, LOC18032730, LOC18044225, LOC18047559, LOC18035681, LOC18050545, LOC18046404, LOC18053320, LOC18033269, LOC18046734, LOC18036260, LOC18050193, Ciclev10024401m.g, LOC18044053, LOC18033559, LOC18039548, Ciclev10003914m.g, LOC18035311, LOC18051444, LOC18035386,
LOC18053435, LOC18054738, LOC18051836, LOC18033329, LOC18052611, LOC18050972, LOC18049678, LOC18046865, LOC18033859, LOC18034556, LOC18055291, LOC18032504, LOC18045339, LOC18048743, LOC18039817, LOC18054595, LOC18032600, LOC18037038, LOC18049949, LOC18055080, LOC18054354, LOC18048607, LOC18035021, LOC18039540, LOC18049929,
LOC18042382, LOC18044647, LOC18035922, LOC18055581, LOC18039044, LOC18051613, LOC18051038, LOC18040408, LOC18053146, LOC18041055, LOC18034224, LOC18048181, LOC18039726, LOC18055493, LOC18035168, LOC18033044, LOC18032383, LOC18031760, LOC18034140, LOC18043120, LOC18038512, LOC18042887, LOC18050387, Ciclev10015005m.g, LOC18043609,
LOC18031963, LOC18044616, LOC18045720

Chromatin organisation > DNA methylation (62):
- LOC18034793 (zinc finger CCCH domain-containing protein 19)
- LOC18041243 (uncharacterized LOC18041243)
- LOC18048313 (uncharacterized LOC18048313)
- LOC18052152 (DNA (cytosine-5)-methyltransferase CMT3)
- LOC18054010 (protein SAWADEE HOMEODOMAIN HOMOLOG 2)
- LOC18054913 (uncharacterized LOC18054913)
- LOC18036046 (protein ANTI-SILENCING 1)
- LOC18036401 (protein MICRORCHIDIA 2)
- LOC18041889 (histone-lysine N-methyltransferase, H3 lysine-9 specific SUVH1)
- LOC18034258 (uncharacterized LOC18034258)
- LOC18050902 (protein argonaute 4)
- LOC18055398 (methyl-CpG-binding domain-containing protein 11)
- Ciclev10014864m.g
- LOC18045295 (protein MICRORCHIDIA 7)
- LOC18041439 (DNA (cytosine-5)-methyltransferase CMT2)
- LOC18054017 (uncharacterized LOC18054017)
- LOC18054909 (uncharacterized LOC18054909)
- LOC18048738 (ATPase family AAA domain-containing protein At1g05910)
- LOC18043654 (transcriptional activator DEMETER)
- LOC18040977 (RNA-directed DNA methylation 4)
- LOC18044283 (protein INVOLVED IN DE NOVO 2)
- Ciclev10010603m.g
- LOC18037086 (ATP-dependent DNA helicase DDM1)
- LOC18044552 (E3 ubiquitin-protein ligase ORTHRUS 2)
- LOC18032617 (protein RDM1)
- LOC18046105 (protein MICRORCHIDIA 6)
- LOC18035914 (factor of DNA methylation 1)
- LOC18041522 (protein argonaute 4B)
- LOC18054528 (protein ANTI-SILENCING 1)
- LOC18051083 (DNA (cytosine-5)-methyltransferase DRM2)
- LOC18043520 (SNF2 domain-containing protein CLASSY 1)
- LOC18034979 (protein CHROMATIN REMODELING 35)
- LOC18034044 (methyl-CpG-binding domain-containing protein 7)
- LOC18047001 (methyl-CpG-binding domain-containing protein 4)
- LOC18048728 (uncharacterized LOC18048728)
- LOC18039892 (histone-lysine N-methyltransferase, H3 lysine-9 specific SUVH1)
- LOC18035527 (protein ROS1)
- LOC18036693 (protein SUPPRESSOR OF GENE SILENCING 3)
- LOC18041635 (protein INVOLVED IN DE NOVO 2)
- LOC18051885 (protein argonaute 2)
- LOC18042426 (increased DNA methylation 3)
- LOC18034642 (methyl-CpG-binding domain-containing protein 5)
- LOC18050528 (protein argonaute 16)
- LOC18051395 (protein argonaute 2)
- LOC18036014 (protein SAWADEE HOMEODOMAIN HOMOLOG 1)
- LOC18036874 (zinc finger CCCH domain-containing protein 44)
- LOC18039990 (protein ROS1)
- LOC18044654 (protein MICRORCHIDIA 7)
- LOC18047068 (increased DNA methylation 1)
- LOC18036105 (MORC family CW-type zinc finger protein 2B)
- LOC18040192 (putative DNA (cytosine-5)-methyltransferase CMT1)
- LOC18055449 (endoribonuclease Dicer homolog 3)
- LOC18044290 (protein RNA-directed DNA methylation 3)
- LOC18055216 (ribonuclease 3-like protein 2)
- LOC18035026 (factor of DNA methylation 4)
- LOC18031705 (histone-lysine N-methyltransferase family member SUVH9)
- LOC18054956 (protein ENHANCED DOWNY MILDEW 2)
- LOC18039308 (protein DEFECTIVE IN MERISTEM SILENCING 3)
- LOC18055052 (protein SAWADEE HOMEODOMAIN HOMOLOG 1)
- LOC18055511 (methyl-CpG-binding domain-containing protein 2)
- LOC18056012 (uncharacterized LOC18056012)
- LOC18036808 (methyl-CpG-binding domain-containing protein 11)

Chromatin organisation > organelle machinery (5):
LOC18045586, LOC18038809, LOC18044666, LOC18035317, LOC18043457
